Coenzyme F420 biosynthesis in Halobacterium bonnevillei

Class: Cofactor biosynthesis. Proteins placed by automatic annotation (unreviewed entries).

Member: coenzyme F420-0:L-glutamate ligase (EC 6.3.2.31); coenzyme F420-1:gamma-L-glutamate ligase (EC 6.3.2.34). Genes: cofE (GRX66_18210, A0A6B0SS84)
  oxidized coenzyme F420-0 + GTP + L-glutamate = oxidized coenzyme F420-1 + GDP + phosphate + H(+) [RHEA:30555]
  oxidized coenzyme F420-1 + GTP + L-glutamate = oxidized coenzyme F420-2 + GDP + phosphate + H(+) [RHEA:30523]
Member: 2-phospho-L-lactate transferase (EC 2.7.8.28). Genes: cofD (GRX66_08535, A0A6B0SFW4)
  (2S)-lactyl-2-diphospho-5'-guanosine + 7,8-didemethyl-8-hydroxy-5-deazariboflavin = oxidized coenzyme F420-0 + GMP + H(+) [RHEA:63444]
Other members. Genes: GRX66_03410 (A0A6B0SFF1)
